LOC106315832 targets (part 1 of 2)
Brassica oleracea, PlantRegMap

Genes with the motif in their promoter (2079):
LOC106292188, LOC106292197, LOC106292200, LOC106292221, LOC106292263, LOC106292294, LOC106292323, LOC106292414, LOC106292513, LOC106292557, LOC106292615, LOC106292625, LOC106292645, LOC106292650, LOC106292698, LOC106292708, LOC106292711, LOC106292718, LOC106292729, LOC106292737, LOC106292767, LOC106292785, LOC106292793, LOC106292804, LOC106292831,
LOC106292832, LOC106292855, LOC106292868, LOC106292889, LOC106292893, LOC106292929, LOC106292973, LOC106292983, LOC106292984, LOC106292995, LOC106293001, LOC106293003, LOC106293016, LOC106293018, LOC106293021, LOC106293029, LOC106293040, LOC106293047, LOC106293055, LOC106293094, LOC106293100, LOC106293126, LOC106293132, LOC106293143, LOC106293146,
LOC106293174, LOC106293191, LOC106293227, LOC106293235, LOC106293256, LOC106293322, LOC106293330, LOC106293355, LOC106293369, LOC106293438, LOC106293439, LOC106293452, LOC106293462, LOC106293495, LOC106293534, LOC106293536, LOC106293538, LOC106293550, LOC106293552, LOC106293555, LOC106293558, LOC106293559, LOC106293571, LOC106293576, LOC106293617,
LOC106293656, LOC106293657, LOC106293660, LOC106293702, LOC106293721, LOC106293784, LOC106293802, LOC106293830, LOC106293842, LOC106293936, LOC106293964, LOC106293996, LOC106294044, LOC106294050, LOC106294074, LOC106294104, LOC106294117, LOC106294133, LOC106294140, LOC106294148, LOC106294156, LOC106294203, LOC106294209, LOC106294214, LOC106294229,
LOC106294234, LOC106294262, LOC106294386, LOC106294490, LOC106294497, LOC106294542, LOC106294595, LOC106294640, LOC106294653, LOC106294661, LOC106294676, LOC106294691, LOC106294693, LOC106294694, LOC106294737, LOC106294739, LOC106294741, LOC106294742, LOC106294768, LOC106294779, LOC106294803, LOC106294831, LOC106294832, LOC106294947, LOC106294977,
LOC106295015, LOC106295035, LOC106295037, LOC106295054, LOC106295066, LOC106295067, LOC106295092, LOC106295117, LOC106295172, LOC106295179, LOC106295187, LOC106295215, LOC106295222, LOC106295270, LOC106295301, LOC106295304, LOC106295347, LOC106295364, LOC106295366, LOC106295374, LOC106295376, LOC106295406, LOC106295433, LOC106295489, LOC106295493,
LOC106295538, LOC106295548, LOC106295552, LOC106295560, LOC106295588, LOC106295666, LOC106295668, LOC106295678, LOC106295684, LOC106295692, LOC106295694, LOC106295732, LOC106295794, LOC106295828, LOC106295831, LOC106295841, LOC106295843, LOC106295870, LOC106295951, LOC106295990, LOC106296015, LOC106296041, LOC106296063, LOC106296093, LOC106296120,
LOC106296130, LOC106296145, LOC106296156, LOC106296178, LOC106296179, LOC106296180, LOC106296237, LOC106296241, LOC106296299, LOC106296313, LOC106296347, LOC106296364, LOC106296375, LOC106296388, LOC106296393, LOC106296407, LOC106296411, LOC106296453, LOC106296475, LOC106296508, LOC106296510, LOC106296514, LOC106296519, LOC106296520, LOC106296587,
LOC106296591, LOC106296601, LOC106296628, LOC106296639, LOC106296702, LOC106296706, LOC106296741, LOC106296748, LOC106296758, LOC106296781, LOC106296793, LOC106296804, LOC106296829, LOC106296847, LOC106296854, LOC106296855, LOC106296868, LOC106296872, LOC106296873, LOC106296916, LOC106296918, LOC106296931, LOC106296936, LOC106296943, LOC106296949,
LOC106296952, LOC106296961, LOC106296969, LOC106296978, LOC106296985, LOC106296988, LOC106297031, LOC106297052, LOC106297060, LOC106297080, LOC106297083, LOC106297085, LOC106297114, LOC106297131, LOC106297166, LOC106297180, LOC106297185, LOC106297197, LOC106297217, LOC106297243, LOC106297356, LOC106297371, LOC106297555, LOC106297625, LOC106297660,
LOC106297664, LOC106297728, LOC106297739, LOC106297802, LOC106297805, LOC106297806, LOC106297811, LOC106297818, LOC106297836, LOC106297905, LOC106297960, LOC106297997, LOC106298004, LOC106298034, LOC106298118, LOC106298201, LOC106298206, LOC106298222, LOC106298226, LOC106298299, LOC106298355, LOC106298360, LOC106298370, LOC106298378, LOC106298425,
LOC106298480, LOC106298492, LOC106298530, LOC106298540, LOC106298546, LOC106298596, LOC106298597, LOC106298625, LOC106298639, LOC106298701, LOC106298730, LOC106298745, LOC106298758, LOC106298768, LOC106298829, LOC106298842, LOC106298843, LOC106298847, LOC106298848, LOC106298859, LOC106298864, LOC106298921, LOC106298930, LOC106298934, LOC106299002,
LOC106299015, LOC106299031, LOC106299039, LOC106299055, LOC106299106, LOC106299146, LOC106299158, LOC106299194, LOC106299253, LOC106299315, LOC106299333, LOC106299345, LOC106299357, LOC106299363, LOC106299381, LOC106299410, LOC106299506, LOC106299524, LOC106299566, LOC106299595, LOC106299645, LOC106299682, LOC106299696, LOC106299702, LOC106299738,
LOC106299793, LOC106299832, LOC106299897, LOC106299924, LOC106299964, LOC106299971, LOC106299986, LOC106300003, LOC106300035, LOC106300039, LOC106300057, LOC106300061, LOC106300148, LOC106300185, LOC106300211, LOC106300228, LOC106300244, LOC106300249, LOC106300259, LOC106300291, LOC106300310, LOC106300337, LOC106300363, LOC106300370, LOC106300402,
LOC106300406, LOC106300432, LOC106300516, LOC106300523, LOC106300570, LOC106300576, LOC106300595, LOC106300622, LOC106300676, LOC106300716, LOC106300749, LOC106300757, LOC106300800, LOC106300810, LOC106300831, LOC106300846, LOC106300851, LOC106300879, LOC106300913, LOC106300943, LOC106300956, LOC106300976, LOC106300995, LOC106301008, LOC106301028,
LOC106301046, LOC106301049, LOC106301063, LOC106301095, LOC106301096, LOC106301149, LOC106301154, LOC106301217, LOC106301231, LOC106301236, LOC106301273, LOC106301281, LOC106301326, LOC106301333, LOC106301336, LOC106301354, LOC106301372, LOC106301373, LOC106301441, LOC106301467, LOC106301513, LOC106301518, LOC106301530, LOC106301569, LOC106301613,
LOC106301646, LOC106301650, LOC106301681, LOC106301742, LOC106301744, LOC106301805, LOC106301807, LOC106301871, LOC106301885, LOC106301903, LOC106301923, LOC106301940, LOC106301946, LOC106301954, LOC106301958, LOC106301960, LOC106301978, LOC106301981, LOC106301985, LOC106302016, LOC106302027, LOC106302039, LOC106302045, LOC106302080, LOC106302110,
LOC106302113, LOC106302163, LOC106302194, LOC106302246, LOC106302292, LOC106302294, LOC106302323, LOC106302412, LOC106302447, LOC106302455, LOC106302460, LOC106302568, LOC106302656, LOC106302671, LOC106302729, LOC106302753, LOC106302757, LOC106302896, LOC106302902, LOC106302906, LOC106302926, LOC106302941, LOC106302957, LOC106302975, LOC106302991,
LOC106303016, LOC106303035, LOC106303037, LOC106303082, LOC106303112, LOC106303122, LOC106303175, LOC106303196, LOC106303253, LOC106303270, LOC106303301, LOC106303346, LOC106303355, LOC106303398, LOC106303399, LOC106303429, LOC106303487, LOC106303515, LOC106303563, LOC106303622, LOC106303636, LOC106303637, LOC106303681, LOC106303698, LOC106303709,
LOC106303733, LOC106303736, LOC106303750, LOC106303770, LOC106303806, LOC106303807, LOC106303814, LOC106303822, LOC106303850, LOC106303892, LOC106303907, LOC106303926, LOC106303943, LOC106304080, LOC106304085, LOC106304137, LOC106304139, LOC106304148, LOC106304197, LOC106304238, LOC106304258, LOC106304297, LOC106304338, LOC106304345, LOC106304371,
LOC106304388, LOC106304414, LOC106304433, LOC106304462, LOC106304559, LOC106304571, LOC106304676, LOC106304703, LOC106304708, LOC106304721, LOC106304746, LOC106304776, LOC106304846, LOC106304858, LOC106304861, LOC106304881, LOC106304900, LOC106304909, LOC106304915, LOC106304957, LOC106304969, LOC106304970, LOC106304986, LOC106305018, LOC106305101,
LOC106305148, LOC106305155, LOC106305177, LOC106305182, LOC106305202, LOC106305209, LOC106305211, LOC106305224, LOC106305228, LOC106305247, LOC106305257, LOC106305260, LOC106305263, LOC106305268, LOC106305270, LOC106305299, LOC106305326, LOC106305330, LOC106305350, LOC106305362, LOC106305370, LOC106305396, LOC106305415, LOC106305427, LOC106305433,
LOC106305436, LOC106305450, LOC106305478, LOC106305530, LOC106305566, LOC106305620, LOC106305638, LOC106305646, LOC106305670, LOC106305698, LOC106305730, LOC106305747, LOC106305765, LOC106305769, LOC106305804, LOC106305806, LOC106305833, LOC106305843, LOC106305854, LOC106305860, LOC106305904, LOC106305912, LOC106305958, LOC106305980, LOC106306002,
LOC106306015, LOC106306024, LOC106306025, LOC106306027, LOC106306038, LOC106306081, LOC106306088, LOC106306120, LOC106306162, LOC106306185, LOC106306198, LOC106306241, LOC106306252, LOC106306257, LOC106306261, LOC106306279, LOC106306299, LOC106306300, LOC106306322, LOC106306438, LOC106306444, LOC106306455, LOC106306477, LOC106306493, LOC106306514,
LOC106306529, LOC106306532, LOC106306535, LOC106306563, LOC106306574, LOC106306603, LOC106306657, LOC106306694, LOC106306700, LOC106306732, LOC106306755, LOC106306764, LOC106306793, LOC106306806, LOC106306827, LOC106306892, LOC106306914, LOC106306926, LOC106306931, LOC106306953, LOC106306978, LOC106306987, LOC106307016, LOC106307056, LOC106307081,
LOC106307088, LOC106307120, LOC106307122, LOC106307138, LOC106307145, LOC106307160, LOC106307165, LOC106307176, LOC106307246, LOC106307298, LOC106307380, LOC106307381, LOC106307382, LOC106307400, LOC106307435, LOC106307521, LOC106307530, LOC106307619, LOC106307674, LOC106307679, LOC106307689, LOC106307707, LOC106307717, LOC106307730, LOC106307740,
LOC106307748, LOC106307798, LOC106307811, LOC106307818, LOC106307821, LOC106307852, LOC106307873, LOC106307874, LOC106307884, LOC106307886, LOC106307933, LOC106307938, LOC106307948, LOC106307957, LOC106307968, LOC106307997, LOC106308015, LOC106308021, LOC106308046, LOC106308049, LOC106308151, LOC106308188, LOC106308201, LOC106308216, LOC106308232,
LOC106308242, LOC106308279, LOC106308289, LOC106308308, LOC106308343, LOC106308422, LOC106308424, LOC106308486, LOC106308615, LOC106308660, LOC106308672, LOC106308691, LOC106308714, LOC106308717, LOC106308724, LOC106308728, LOC106308771, LOC106308786, LOC106308820, LOC106308858, LOC106308914, LOC106308986, LOC106308996, LOC106309025, LOC106309056,
LOC106309076, LOC106309111, LOC106309119, LOC106309130, LOC106309139, LOC106309154, LOC106309221, LOC106309248, LOC106309249, LOC106309267, LOC106309353, LOC106309370, LOC106309375, LOC106309431, LOC106309452, LOC106309495, LOC106309531, LOC106309563, LOC106309567, LOC106309572, LOC106309573, LOC106309576, LOC106309600, LOC106309606, LOC106309607,
LOC106309608, LOC106309615, LOC106309632, LOC106309635, LOC106309717, LOC106309724, LOC106309757, LOC106309783, LOC106309811, LOC106309814, LOC106309834, LOC106309835, LOC106309846, LOC106309865, LOC106309866, LOC106309894, LOC106309900, LOC106309915, LOC106309955, LOC106309962, LOC106309988, LOC106310024, LOC106310035, LOC106310038, LOC106310040,
LOC106310048, LOC106310089, LOC106310090, LOC106310096, LOC106310139, LOC106310145, LOC106310169, LOC106310209, LOC106310268, LOC106310305, LOC106310306, LOC106310316, LOC106310446, LOC106310465, LOC106310473, LOC106310521, LOC106310581, LOC106310616, LOC106310640, LOC106310657, LOC106310709, LOC106310721, LOC106310743, LOC106310746, LOC106310856,
LOC106310859, LOC106310881, LOC106310908, LOC106310911, LOC106310913, LOC106310949, LOC106310963, LOC106310998, LOC106311001, LOC106311005, LOC106311077, LOC106311090, LOC106311144, LOC106311146, LOC106311234, LOC106311247, LOC106311275, LOC106311378, LOC106311382, LOC106311390, LOC106311440, LOC106311445, LOC106311456, LOC106311486, LOC106311515,
LOC106311523, LOC106311539, LOC106311597, LOC106311603, LOC106311654, LOC106311705, LOC106311718, LOC106311721, LOC106311764, LOC106311797, LOC106311814, LOC106311886, LOC106311912, LOC106311932, LOC106311962, LOC106311977, LOC106311999, LOC106312010, LOC106312053, LOC106312055, LOC106312169, LOC106312173, LOC106312186, LOC106312207, LOC106312216,
LOC106312249, LOC106312252, LOC106312256, LOC106312262, LOC106312263, LOC106312276, LOC106312290, LOC106312297, LOC106312319, LOC106312349, LOC106312362, LOC106312367, LOC106312412, LOC106312415, LOC106312426, LOC106312447, LOC106312449, LOC106312469, LOC106312476, LOC106312522, LOC106312528, LOC106312539, LOC106312553, LOC106312612, LOC106312635,
LOC106312637, LOC106312651, LOC106312662, LOC106312669, LOC106312716, LOC106312743, LOC106312757, LOC106312758, LOC106312764, LOC106312782, LOC106312809, LOC106312841, LOC106312859, LOC106312920, LOC106312922, LOC106312941, LOC106312943, LOC106312948, LOC106312971, LOC106312999, LOC106313004, LOC106313011, LOC106313027, LOC106313039, LOC106313102,
LOC106313111, LOC106313119, LOC106313127, LOC106313140, LOC106313162, LOC106313164, LOC106313201, LOC106313220, LOC106313259, LOC106313294, LOC106313303, LOC106313330, LOC106313350, LOC106313368, LOC106313395, LOC106313418, LOC106313420, LOC106313495, LOC106313515, LOC106313560, LOC106313578, LOC106313626, LOC106313653, LOC106313725, LOC106313746,
LOC106313757, LOC106313758, LOC106313788, LOC106313800, LOC106313853, LOC106313863, LOC106313879, LOC106313880, LOC106313906, LOC106313933, LOC106313937, LOC106313940, LOC106313951, LOC106313993, LOC106314000, LOC106314002, LOC106314010, LOC106314083, LOC106314111, LOC106314114, LOC106314136, LOC106314213, LOC106314219, LOC106314229, LOC106314257,
LOC106314281, LOC106314286, LOC106314392, LOC106314431, LOC106314484, LOC106314489, LOC106314556, LOC106314697, LOC106314699, LOC106314774, LOC106314834, LOC106314848, LOC106314854, LOC106314959, LOC106314994, LOC106315033, LOC106315043, LOC106315075, LOC106315098, LOC106315119, LOC106315156, LOC106315179, LOC106315199, LOC106315223, LOC106315226,
LOC106315344, LOC106315349, LOC106315402, LOC106315419, LOC106315422, LOC106315429, LOC106315438, LOC106315464, LOC106315469, LOC106315494, LOC106315499, LOC106315508, LOC106315529, LOC106315531, LOC106315533, LOC106315546, LOC106315599, LOC106315608, LOC106315649, LOC106315652, LOC106315654, LOC106315663, LOC106315683, LOC106315686, LOC106315711,
LOC106315732, LOC106315747, LOC106315764, LOC106315771, LOC106315777, LOC106315791, LOC106315811, LOC106315848, LOC106315855, LOC106315865, LOC106315922, LOC106315935, LOC106315992, LOC106316009, LOC106316027, LOC106316074, LOC106316084, LOC106316091, LOC106316144, LOC106316162, LOC106316163, LOC106316199, LOC106316203, LOC106316265, LOC106316291,
LOC106316355, LOC106316375, LOC106316387, LOC106316404, LOC106316463, LOC106316474, LOC106316478, LOC106316484, LOC106316488, LOC106316498, LOC106316511, LOC106316520, LOC106316576, LOC106316596, LOC106316619, LOC106316639, LOC106316666, LOC106316702, LOC106316708, LOC106316718, LOC106316723, LOC106316739, LOC106316763, LOC106316765, LOC106316775,
LOC106316790, LOC106316802, LOC106316808, LOC106316810, LOC106316821, LOC106316880, LOC106316932, LOC106316978, LOC106316991, LOC106317013, LOC106317028, LOC106317130, LOC106317151, LOC106317164, LOC106317189, LOC106317201, LOC106317211, LOC106317212, LOC106317229, LOC106317238, LOC106317245, LOC106317257, LOC106317259, LOC106317359, LOC106317375
